A KEGG organism pathway
Organism: Neomoorella humiferrea (Prokaryotes > Bacteria > Clostridia > Neomoorella)
Projected from a reference pathway through KEGG orthologs, so not all of it need apply to this organism.
Only part of this genome's gene assignments is listed here.

## Genes
- lcfB (MHLNE_04760): long-chain-fatty-acid---CoA ligase [K01897; EC 6.2.1.3]
- sodA (MHLNE_19470): superoxide dismutase, Fe-Mn family [K04564; EC 1.15.1.1]

This pathway is Peroxisome - Neomoorella humiferrea.
KEGG pathway mhui04146
Class: Cellular Processes > Transport and catabolism
